Prostaglandin biosynthesis in Elaeis guineensis

Class: Lipid metabolism. Proteins placed by automatic annotation (unreviewed entries).

Member: prostaglandin-E synthase (EC 5.3.99.3). Genes: LOC105044026 (A0A6I9RA99)
  prostaglandin H2 = prostaglandin E2 [RHEA:12893]
  prostaglandin H2 = (12S)-hydroxy-(5Z,8E,10E)-heptadecatrienoate + malonaldehyde [RHEA:48644]
